5-methoxycarbonylmethyl-2-thiouridine-tRNA biosynthesis in Junco hyemalis

Class: tRNA modification. Proteins placed by automatic annotation (unreviewed entries).

Member: molybdopterin synthase sulfurtransferase (EC 2.8.1.11); molybdopterin-synthase adenylyltransferase (EC 2.7.7.80). Genes: MOCS3 (A0A8C5NMC1)
  [molybdopterin-synthase sulfur-carrier protein]-C-terminal Gly-Gly-AMP + S-sulfanyl-L-cysteinyl-[cysteine desulfurase] + AH2 = [molybdopterin-synthase sulfur-carrier protein]-C-terminal-Gly-aminoethanethioate + L-cysteinyl-[cysteine desulfurase] + A + AMP + 2 H(+) [RHEA:48612]
  [molybdopterin-synthase sulfur-carrier protein]-C-terminal Gly-Gly + ATP + H(+) = [molybdopterin-synthase sulfur-carrier protein]-C-terminal Gly-Gly-AMP + diphosphate [RHEA:43616]
Other members. Genes: ENSJHYG00000003730.1 (A0A8C5IKV2), ENSJHYG00000010075.1 (A0A8C5J205), URM1 (A0A8C5J7X6), ENSJHYG00000013994.1 (A0A8C5JFB1)
